Glycolate biosynthesis in Bordetella petrii DSM 12804

Class: Organic acid metabolism. Proteins placed by automatic annotation (unreviewed entries).

Sub-pathway: glycolate from 2-phosphoglycolate
Step 1 of 1: phosphoglycolate phosphatase (EC 3.1.3.18). Genes: gph (Bpet0321, A9HY16)
  2-phosphoglycolate + H2O = glycolate + phosphate [RHEA:14369]
